Protein biosynthesis > ribosome biogenesis > small ribosomal subunit (SSU) > SSU proteome > component RPS15
Phyllostachys edulis, MapMan bin assignment (PLAZA 5.0)

Identifier: 17.1.3.1.16
Parent bin: Protein biosynthesis > ribosome biogenesis > small ribosomal subunit (SSU) > SSU proteome

Genes assigned to this bin (5):
- PH02Gene11838
- PH02Gene08474
- PH02Gene23705
- PH02Gene06748
- PH02Gene20310
